Organism: Olea europaea var. sylvestris

Inferred computationally, by protein orthology, from the curated rice pathway; names of forms and residue numbers follow that pathway's proteins.

Steps in order:

Step 1. chorismate mutase
Inputs: CRSM [plastid stroma]
Outputs: prephenate [cytosol]
Enzyme or catalyst: chorismate mutase [cytosol], chorismate mutase activity (EC 5.4.99.5)
Where:
  CRSM = chorismic acid
  prephenate = prephenic acid
  chorismate mutase = any of OE9A036279, Homologues of chorismate mutase (LOC_OS01G55870.1)
  Homologues of chorismate mutase (LOC_OS01G55870.1) = any of OE9A044869, OE9A109504, OE9A053687
Next: step 2

Step 2. prephenate dehydratase
Inputs: prephenate
Outputs: phenylpyruvate + H2O + CO2
Takes place in: cytosol
Enzyme or catalyst: prephenate dehydratase, prephenate dehydratase activity (EC 4.2.1.51)
Where:
  phenylpyruvate = keto-phenylpyruvic acid
  prephenate dehydratase = any of OE9A016292, Homologues of P-protein (LOC_OS07G49390.1)
  Homologues of P-protein (LOC_OS07G49390.1) = any of OE9A017731, OE9A039309
Next: step 3

Step 3. aromatic amino acid transferase
Inputs: phenylpyruvate + L-Glu
Outputs: L-Phe + 2OG
Takes place in: cytosol
Enzyme or catalyst: Homologues of aminotransferase / tyrosine transaminase, aromatic-amino-acid:2-oxoglutarate transaminase activity (EC 2.6.1.57)
Where:
  L-Glu = L-glutamate(1-)
  L-Phe = L-phenylalanine zwitterion
  2OG = 2-oxoglutarate(2-)
  Homologues of aminotransferase / tyrosine transaminase = any of OE9A002845, OE9A090902, OE9A093379, OE9A108364, OE9A028748
Leads on, in another pathway, to: Phenylalanine ammonia-lyase

Members (12): OE9A002845, OE9A016292, OE9A017731, OE9A028748, OE9A036279, OE9A039309, OE9A044869, OE9A053687, OE9A090902, OE9A093379, OE9A108364, OE9A109504

Name of the pathway: Phenylalanine biosynthesis I
Plant Reactome R-OES-1119389; GO: obsolete L-phenylalanine biosynthetic process from chorismate via phenylpyruvate (GO:0033585)

Parent pathway: Amino acid biosynthesis